Heme A biosynthesis in Poseidonocella sedimentorum

Class: Porphyrin-containing compound metabolism. Proteins placed by automatic annotation (unreviewed entries).

Sub-pathway: heme A from heme O
Step 1 of 1: heme a synthase (EC 1.17.99.9). Genes: ctaA (SAMN04515673_101237, A0A1I6CRA5)
  Fe(II)-heme o + 2 A + H2O = Fe(II)-heme a + 2 AH2 [RHEA:63388]
